L-cysteine biosynthesis in Aspergillus sclerotiicarbonarius CBS 121057

Class: Amino-acid biosynthesis. Proteins placed by automatic annotation (unreviewed entries).

Sub-pathway: L-cysteine from L-homocysteine and L-serine
Step 1 of 2: cystathionine beta-synthase (EC 4.2.1.22). Genes: BO78DRAFT_459429 (A0A319EI55)
  L-homocysteine + L-serine = L,L-cystathionine + H2O [RHEA:10112]
